A KEGG organism pathway
Organism: Medicago truncatula (barrel medic) (Eukaryotes > Plants > Eudicots > Pea family)
Derived from the reference map by orthology, which does not show that the pathway is active here.

Reaction sequence 1
(1) Phytyl diphosphate + Homogentisate => 2-Methyl-6-phytylquinol. Phytyl diphosphate + Homogentisate <=> 2-Methyl-6-phytylquinol + Diphosphate + CO2 (R07500, EC 2.5.1.115). Catalysed by homogentisate phytyltransferase / homogentisate geranylgeranyltransferase: 11424708.
(2) 2-Methyl-6-phytylquinol => 2,3-Dimethyl-5-phytylquinol. 2-Methyl-6-phytylquinol + S-Adenosyl-L-methionine <=> 2,3-Dimethyl-5-phytylquinol + S-Adenosyl-L-homocysteine (R07501, EC 2.1.1.295). Catalysed by MPBQ/MSBQ methyltransferase: 11429739, 25484476.
(3) 2,3-Dimethyl-5-phytylquinol <=> gamma-Tocopherol (R07502, EC 5.5.1.24). Catalysed by tocopherol cyclase: 25490120.
(4) gamma-Tocopherol => alpha-Tocopherol. S-Adenosyl-L-methionine + gamma-Tocopherol <=> S-Adenosyl-L-homocysteine + alpha-Tocopherol (R07236, EC 2.1.1.95). Catalysed by tocopherol O-methyltransferase: 25481971.
(5) From the product of step 1: 2-Methyl-6-phytylquinol <=> delta-Tocopherol (R07503, EC 5.5.1.24). Catalysed by tocopherol cyclase: 25490120.
(6) delta-Tocopherol => beta-Tocopherol. delta-Tocopherol + S-Adenosyl-L-methionine <=> beta-Tocopherol + S-Adenosyl-L-homocysteine (R07504, EC 2.1.1.95). Catalysed by tocopherol O-methyltransferase: 25481971.
(7) From the substrate of step 1: Geranylgeranyl diphosphate + Homogentisate => 6-Geranylgeranyl-2-methylbenzene-1,4-diol. Geranylgeranyl diphosphate + Homogentisate <=> Diphosphate + 6-Geranylgeranyl-2-methylbenzene-1,4-diol + CO2 (R10708, EC 2.5.1.116). Catalysed by homogentisate phytyltransferase / homogentisate geranylgeranyltransferase: 11424708.
(8) 6-Geranylgeranyl-2-methylbenzene-1,4-diol => 6-Geranylgeranyl-2,3-dimethylbenzene-1,4-diol. S-Adenosyl-L-methionine + 6-Geranylgeranyl-2-methylbenzene-1,4-diol <=> S-Adenosyl-L-homocysteine + 6-Geranylgeranyl-2,3-dimethylbenzene-1,4-diol (R10710, EC 2.1.1.295). Catalysed by MPBQ/MSBQ methyltransferase: 11429739, 25484476.
(9) 6-Geranylgeranyl-2,3-dimethylbenzene-1,4-diol => gamma-Tocotrienol. gamma-Tocotrienol <=> 6-Geranylgeranyl-2,3-dimethylbenzene-1,4-diol (R10624, EC 5.5.1.24). Catalysed by tocopherol cyclase: 25490120.
(10) gamma-Tocotrienol => alpha-Tocotrienol. S-Adenosyl-L-methionine + gamma-Tocotrienol <=> S-Adenosyl-L-homocysteine + alpha-Tocotrienol (R10491, EC 2.1.1.95). Catalysed by tocopherol O-methyltransferase: 25481971.
(11) From the product of step 7: 6-Geranylgeranyl-2-methylbenzene-1,4-diol => delta-Tocotrienol. delta-Tocotrienol <=> 6-Geranylgeranyl-2-methylbenzene-1,4-diol (R10623, EC 5.5.1.24). Catalysed by tocopherol cyclase: 25490120.
(12) delta-Tocotrienol => beta-Tocotrienol. S-Adenosyl-L-methionine + delta-Tocotrienol <=> S-Adenosyl-L-homocysteine + beta-Tocotrienol (R10492, EC 2.1.1.95). Catalysed by tocopherol O-methyltransferase: 25481971.

Reaction sequence 2 (genes listed for only part of it)
(1) Chorismate <=> Isochorismate (R01717, EC 5.4.4.2). Catalysed by menaquinone-specific isochorismate synthase: 11439713; isochorismate synthase / 2-succinyl-5-enolpyruvyl-6-hydroxy-3-cyclohexene-1-carboxylate synthase / 2-succinyl-6-hydroxy-2,4-cyclohexadiene-1-carboxylate synthase / o-succinylbenzoate synthase: 25501491.
(2) Isochorismate => 2-Succinyl-5-enolpyruvyl-6-hydroxy-3-cyclohexene-1-carboxylate. Isochorismate + 2-Oxoglutarate <=> 2-Succinyl-5-enolpyruvyl-6-hydroxy-3-cyclohexene-1-carboxylate + CO2 (R08165, EC 2.2.1.9). Catalysed by isochorismate synthase / 2-succinyl-5-enolpyruvyl-6-hydroxy-3-cyclohexene-1-carboxylate synthase / 2-succinyl-6-hydroxy-2,4-cyclohexadiene-1-carboxylate synthase / o-succinylbenzoate synthase: 25501491.
(3) 2-Succinyl-5-enolpyruvyl-6-hydroxy-3-cyclohexene-1-carboxylate => (1R,6R)-6-Hydroxy-2-succinylcyclohexa-2,4-diene-1-carboxylate. 2-Succinyl-5-enolpyruvyl-6-hydroxy-3-cyclohexene-1-carboxylate <=> (1R,6R)-6-Hydroxy-2-succinylcyclohexa-2,4-diene-1-carboxylate + Pyruvate (R08166, EC 4.2.99.20). Catalysed by isochorismate synthase / 2-succinyl-5-enolpyruvyl-6-hydroxy-3-cyclohexene-1-carboxylate synthase / 2-succinyl-6-hydroxy-2,4-cyclohexadiene-1-carboxylate synthase / o-succinylbenzoate synthase: 25501491.
(4) (1R,6R)-6-Hydroxy-2-succinylcyclohexa-2,4-diene-1-carboxylate => 2-Succinylbenzoate. 2-Succinylbenzoate + H2O <=> (1R,6R)-6-Hydroxy-2-succinylcyclohexa-2,4-diene-1-carboxylate (R04031, EC 4.2.1.113). Catalysed by isochorismate synthase / 2-succinyl-5-enolpyruvyl-6-hydroxy-3-cyclohexene-1-carboxylate synthase / 2-succinyl-6-hydroxy-2,4-cyclohexadiene-1-carboxylate synthase / o-succinylbenzoate synthase: 25501491.
(5) 2-Succinylbenzoate => 2-Succinylbenzoyl-CoA. ATP + 2-Succinylbenzoate + CoA <=> AMP + Diphosphate + 2-Succinylbenzoyl-CoA (R04030, EC 6.2.1.26). Catalysed by o-succinylbenzoate---CoA ligase: 11412250.
(6) 2-Succinylbenzoyl-CoA <=> 1,4-Dihydroxy-2-naphthoyl-CoA. 2-Succinylbenzoyl-CoA <=> 1,4-Dihydroxy-2-naphthoyl-CoA + H2O (R07263, EC 4.1.3.36). Catalysed by naphthoate synthase: 25501368.
(7) 1,4-Dihydroxy-2-naphthoyl-CoA => 1,4-Dihydroxy-2-naphthoate. 1,4-Dihydroxy-2-naphthoyl-CoA + H2O <=> 1,4-Dihydroxy-2-naphthoate + CoA (R07262, EC 3.1.2.28). Catalysed by 1,4-dihydroxy-2-naphthoyl-CoA hydrolase: 11441252, 11444981.
(8) 1,4-Dihydroxy-2-naphthoate => 2-Carboxy-1,4-naphthoquinone. Reaction R12254. No gene is listed for this step.
(9) 2-Carboxy-1,4-naphthoquinone + Phytyl diphosphate => 2-Phytyl-1,4-naphthoquinone. Phytyl diphosphate + 2-Carboxy-1,4-naphthoquinone <=> 2-Phytyl-1,4-naphthoquinone + Diphosphate + CO2 (R12255, EC 2.5.1.130). Catalysed by 2-carboxy-1,4-naphthoquinone phytyltransferase: 11410823.
(10) 2-Phytyl-1,4-naphthoquinone => Demethylphylloquinol. 2-Phytyl-1,4-naphthoquinone + NADPH + H+ <=> Demethylphylloquinol + NADP+ (R11061, EC 1.6.5.12). Catalysed by demethylphylloquinone reductase: 11437509.
(11) Demethylphylloquinol => Phylloquinol. Demethylphylloquinol + S-Adenosyl-L-methionine <=> Phylloquinol + S-Adenosyl-L-homocysteine (R04994, EC 2.1.1.329). Catalysed by demethylphylloquinol methyltransferase: 11409460.

Reaction sequence 3
(1) Homogentisate + all-trans-Nonaprenyl diphosphate => 2-Methyl-6-solanyl-1,4-benzoquinol. Homogentisate + all-trans-Nonaprenyl diphosphate <=> 2-Methyl-6-solanyl-1,4-benzoquinol + Diphosphate + CO2 (R08782, EC 2.5.1.117). Catalysed by homogentisate solanesyltransferase: 25483545.
(2) 2-Methyl-6-solanyl-1,4-benzoquinol => Plastoquinol-9. S-Adenosyl-L-methionine + 2-Methyl-6-solanyl-1,4-benzoquinol <=> S-Adenosyl-L-homocysteine + Plastoquinol-9 (R10709, EC 2.1.1.295). Catalysed by MPBQ/MSBQ methyltransferase: 11429739, 25484476.

Reaction sequence 4 (genes listed for only part of it)
(1) 4-Hydroxybenzoate + all-trans-Polyprenyl diphosphate => 4-Hydroxy-3-polyprenylbenzoate. all-trans-Polyprenyl diphosphate + 4-Hydroxybenzoate <=> 4-Hydroxy-3-polyprenylbenzoate + Diphosphate (R05000, EC 2.5.1.39). Catalysed by 4-hydroxybenzoate polyprenyltransferase: 11435847.
(2) 4-Hydroxy-3-polyprenylbenzoate => 3,4-Dihydroxy-5-polyprenylbenzoate. 4-Hydroxy-3-polyprenylbenzoate + 2 Reduced [2Fe-2S] ferredoxin + Oxygen + 2 H+ <=> 3,4-Dihydroxy-5-polyprenylbenzoate + 2 Oxidized [2Fe-2S] ferredoxin + H2O (R08770, EC 1.14.15.45). Catalysed by 4-hydroxy-3-polyprenylbenzoate 5-hydroxylase / 2-methoxy-6-polyprenylphenol 4-hydroxylase: 11427532, 11446703.
(3) 3,4-Dihydroxy-5-polyprenylbenzoate => 3-Methoxy-4-hydroxy-5-polyprenylbenzoate. 3,4-Dihydroxy-5-polyprenylbenzoate + S-Adenosyl-L-methionine <=> 3-Methoxy-4-hydroxy-5-polyprenylbenzoate + S-Adenosyl-L-homocysteine (R08771, EC 2.1.1.114). Catalysed by polyprenyldihydroxybenzoate methyltransferase / 3-demethylubiquinol 3-O-methyltransferase: 11426775.
(4) 3-Methoxy-4-hydroxy-5-polyprenylbenzoate => 2-Polyprenyl-6-methoxyphenol. 3-Methoxy-4-hydroxy-5-polyprenylbenzoate <=> 2-Polyprenyl-6-methoxyphenol + CO2 (R08772, EC 4.1.1.130). Catalysed by 4-hydroxy-3-methoxy-5-polyprenylbenzoate decarboxylase: 120577299, 25493501, 25493503, 25499128.
(5) 2-Polyprenyl-6-methoxyphenol => 2-Methoxy-6-all-trans-polyprenyl-1,4-benzoquinol. 2-Polyprenyl-6-methoxyphenol + 2 Reduced [2Fe-2S] ferredoxin + Oxygen + 2 H+ <=> 2-Methoxy-6-all-trans-polyprenyl-1,4-benzoquinol + 2 Oxidized [2Fe-2S] ferredoxin + H2O (R13426, EC 1.14.15.46). Catalysed by 4-hydroxy-3-polyprenylbenzoate 5-hydroxylase / 2-methoxy-6-polyprenylphenol 4-hydroxylase: 11427532, 11446703.
(6) 2-Methoxy-6-all-trans-polyprenyl-1,4-benzoquinol => 5-Methoxy-2-methyl-3-(all-trans-polyprenyl)benzene-1,4-diol. S-Adenosyl-L-methionine + 2-Methoxy-6-all-trans-polyprenyl-1,4-benzoquinol <=> S-Adenosyl-L-homocysteine + 5-Methoxy-2-methyl-3-(all-trans-polyprenyl)benzene-1,4-diol (R09737, EC 2.1.1.201). Catalysed by 2-methoxy-6-polyprenyl-1,4-benzoquinol methylase: 11421774.
(7) 5-Methoxy-2-methyl-3-(all-trans-polyprenyl)benzene-1,4-diol <=> 2-Polyprenyl-3-methyl-6-methoxy-1,4-benzoquinone. Reaction R13456. No gene is listed for this step.
(8) 2-Polyprenyl-3-methyl-6-methoxy-1,4-benzoquinone => 2-Polyprenyl-3-methyl-5-hydroxy-6-methoxy-1,4-benzoquinone. Reaction R13408. No gene is listed for this step.
(9) 2-Polyprenyl-3-methyl-5-hydroxy-6-methoxy-1,4-benzoquinone <=> Ubiquinone. 2-Polyprenyl-3-methyl-5-hydroxy-6-methoxy-1,4-benzoquinone + S-Adenosyl-L-methionine <=> Ubiquinone + S-Adenosyl-L-homocysteine (R08781, EC 2.1.1.64). Catalysed by polyprenyldihydroxybenzoate methyltransferase / 3-demethylubiquinol 3-O-methyltransferase: 11426775.

Further reactions
Phylloquinone => Phylloquinol. Phylloquinone + NADH + H+ <=> Phylloquinol + NAD+ (R03816, EC 1.6.5.2). Catalysed by NAD(P)H dehydrogenase (quinone): 11408668, 11410615, 11410649, 11430362, 25492725, 25493238, 25493239, 25502634.
Menaquinone => Menaquinol. Menaquinone + H+ + NADH <=> Menaquinol + NAD+ (R02964, EC 1.6.5.2). Catalysed by NAD(P)H dehydrogenase (quinone): 11408668, 11410615, 11410649, 11430362, 25492725, 25493238, 25493239, 25502634.
L-Tyrosine => 3-(4-Hydroxyphenyl)pyruvate. L-Tyrosine + 2-Oxoglutarate <=> 3-(4-Hydroxyphenyl)pyruvate + L-Glutamate (R00734, EC 2.6.1.5). Catalysed by tyrosine aminotransferase: 11406369.
3-(4-Hydroxyphenyl)pyruvate => Homogentisate. 3-(4-Hydroxyphenyl)pyruvate + Oxygen <=> Homogentisate + CO2 (R02521, EC 1.13.11.27). Catalysed by 4-hydroxyphenylpyruvate dioxygenase: 11433008, 11442258, 25482149.
4-Coumarate => p-Coumaroyl-CoA. ATP + 4-Coumarate + CoA <=> AMP + Diphosphate + p-Coumaroyl-CoA (R01616, EC 6.2.1.12). Catalysed by 4-coumarate--CoA ligase: 11406508, 11410073, 11414035, 11419136, 11426040, 11429318, 11431202, 11441228, 25487863, 25488009, 25490723, 25492399, 25494254.
2-Hexaprenyl-3-methyl-5-hydroxy-6-methoxy-1,4-benzoquinone => Ubiquinone. 2-Hexaprenyl-3-methyl-5-hydroxy-6-methoxy-1,4-benzoquinone + S-Adenosyl-L-methionine <=> Ubiquinone-6 + S-Adenosyl-L-homocysteine (R02175, EC 2.1.1.64). Catalysed by polyprenyldihydroxybenzoate methyltransferase / 3-demethylubiquinol 3-O-methyltransferase: 11426775.
trans-Cinnamate => 4-Coumarate. trans-Cinnamate + [Reduced NADPH---hemoprotein reductase] + Oxygen <=> 4-Coumarate + [Oxidized NADPH---hemoprotein reductase] + H2O (R02253, EC 1.14.14.91). Catalysed by trans-cinnamate 4-monooxygenase: 11442075, 25485521.
S-Adenosyl-L-methionine + 3-Demethylubiquinone-9 <=> S-Adenosyl-L-homocysteine + Ubiquinone-9 (R07235, EC 2.1.1.64). Catalysed by polyprenyldihydroxybenzoate methyltransferase / 3-demethylubiquinol 3-O-methyltransferase: 11426775.
2-Polyprenyl-6-methoxyphenol + Oxygen <=> 2-Polyprenyl-6-methoxy-1,4-benzoquinone + H2O (R08773, EC 1.14.13.-). Catalysed by 4-hydroxy-3-polyprenylbenzoate 5-hydroxylase / 2-methoxy-6-polyprenylphenol 4-hydroxylase: 11427532, 11446703.
2-Polyprenyl-6-methoxy-1,4-benzoquinone + S-Adenosyl-L-methionine <=> 2-Polyprenyl-3-methyl-6-methoxy-1,4-benzoquinone + S-Adenosyl-L-homocysteine (R08774). Catalysed by 2-methoxy-6-polyprenyl-1,4-benzoquinol methylase: 11421774.

The pathway described above: Ubiquinone and other terpenoid-quinone biosynthesis - Medicago truncatula (barrel medic)
KEGG pathway mtr00130
Class: Metabolism > Metabolism of cofactors and vitamins

Modules complete in this genome
Tocopherol/tocotorienol biosynthesis, homogentisate + phytyl/geranylgeranyl-PP => tocopherol/tocotorienol (M00112)
Phylloquinone biosynthesis, chorismate (+ phytyl-PP) => phylloquinol (M00932)
Plastoquinone biosynthesis, homogentisate + solanesyl-PP => plastoquinol (M00933)
